MapMan bin: Phytohormone action > signalling peptides > CRP (cysteine-rich-peptide) category > GASA/GAST-peptide activity > GASA-precursor polypeptide
Species: Fragaria vesca
Database: MapMan bin assignment (PLAZA 5.0)
Identifier: 11.10.2.1.1
Parent bin: Phytohormone action > signalling peptides > CRP (cysteine-rich-peptide) category > GASA/GAST-peptide activity

Genes assigned to this bin (12):
FvH4_2g38480, FvH4_1g11830, FvH4_5g14950, FvH4_6g50260, FvH4_2g38490, FvH4_2g33410, FvH4_2g04680, FvH4_6g48590, FvH4_4g16460, FvH4_4g35060, FvH4_1g28731, FvH4_2g38500
